Organism: Butyrivibrio proteoclasticus. Proteins placed by automatic annotation (unreviewed entries).

Sub-pathway: L-histidine from 5-phospho-alpha-D-ribose 1-diphosphate
Step 1 of 9: ATP phosphoribosyltransferase (EC 2.4.2.17). Genes: hisG (SAMN04487928_102216, A0A1I5QP23)
  1-(5-phospho-beta-D-ribosyl)-ATP + diphosphate = 5-phospho-alpha-D-ribose 1-diphosphate + ATP [RHEA:18473]
Step 3 of 9: phosphoribosyl-AMP cyclohydrolase (EC 3.5.4.19); phosphoribosyl-ATP diphosphatase (EC 3.6.1.31). Genes: hisI (SAMN04487928_102219, A0A1I5QNV4)
  1-(5-phospho-beta-D-ribosyl)-5'-AMP + H2O = 1-(5-phospho-beta-D-ribosyl)-5-[(5-phospho-beta-D-ribosylamino)methylideneamino]imidazole-4-carboxamide [RHEA:20049]
  1-(5-phospho-beta-D-ribosyl)-ATP + H2O = 1-(5-phospho-beta-D-ribosyl)-5'-AMP + diphosphate + H(+) [RHEA:22828]
Step 5 of 9: imidazole glycerol-phosphate synthase (EC 4.3.2.10). Genes: hisF (SAMN04487928_1236, A0A1I5WJW6)
  5-[(5-phospho-1-deoxy-D-ribulos-1-ylimino)methylamino]-1-(5-phospho-beta-D-ribosyl)imidazole-4-carboxamide + L-glutamine = D-erythro-1-(imidazol-4-yl)glycerol 3-phosphate + 5-amino-1-(5-phospho-beta-D-ribosyl)imidazole-4-carboxamide + L-glutamate + H(+) [RHEA:24793]
Step 5 of 9: imidazole glycerol-phosphate synthase (EC 4.3.2.10); glutaminase (EC 3.5.1.2). Genes: hisH (SAMN04487928_1235, A0A1I5WJ34)
  5-[(5-phospho-1-deoxy-D-ribulos-1-ylimino)methylamino]-1-(5-phospho-beta-D-ribosyl)imidazole-4-carboxamide + L-glutamine = D-erythro-1-(imidazol-4-yl)glycerol 3-phosphate + 5-amino-1-(5-phospho-beta-D-ribosyl)imidazole-4-carboxamide + L-glutamate + H(+) [RHEA:24793]
  L-glutamine + H2O = L-glutamate + NH4(+) [RHEA:15889]
Step 6 of 9: imidazoleglycerol-phosphate dehydratase (EC 4.2.1.19). Genes: hisB (SAMN04487928_102218, A0A1I5QP83)
  D-erythro-1-(imidazol-4-yl)glycerol 3-phosphate = 3-(imidazol-4-yl)-2-oxopropyl phosphate + H2O [RHEA:11040]
Step 7 of 9: histidinol-phosphate transaminase (EC 2.6.1.9). Genes: hisC (SAMN04487928_12171, A0A1I5WBN7)
  L-histidinol phosphate + 2-oxoglutarate = 3-(imidazol-4-yl)-2-oxopropyl phosphate + L-glutamate [RHEA:23744]
Step 8 of 9: histidinol-phosphatase (EC 3.1.3.15). Genes: SAMN04487928_104111 (A0A1I5RN88), SAMN04487928_14033 (A0A1I5Y4N3)
  L-histidinol phosphate + H2O = L-histidinol + phosphate [RHEA:14465]
Step 9 of 9: histidinol dehydrogenase (EC 1.1.1.23). Genes: hisD (SAMN04487928_102217, A0A1I5QPS1)
  L-histidinol + 2 NAD(+) + H2O = L-histidine + 2 NADH + 3 H(+) [RHEA:20641]

Not placed at a step:
Other members. Genes: hisZ (SAMN04487928_102215, A0A1I5QNZ0)

Pathway: L-histidine biosynthesis (amino-acid biosynthesis) in Butyrivibrio proteoclasticus.
